D-gluconate degradation in Ictidomys tridecemlineatus

Class: Carbohydrate acid metabolism. Proteins placed by automatic annotation (unreviewed entries).

Member: gluconokinase (EC 2.7.1.12). Genes: Idnk (I3NG22)
  D-gluconate + ATP = 6-phospho-D-gluconate + ADP + H(+) [RHEA:19433]
